MapMan bin: Cellular respiration > glycolysis
Species: Aegilops tauschii
Database: MapMan bin assignment (PLAZA 5.0)
Identifier: 2.1
Parent bin: Cellular respiration
Child terms with annotated genes: Cellular respiration > glycolysis > cytosolic glycolysis (19); Cellular respiration > glycolysis > methylglyoxal degradation (11)

Cellular respiration > glycolysis > cytosolic glycolysis (19):
AET1Gv20208600, AET1Gv20823000, AET2Gv20393500, AET2Gv21230700, AET3Gv20162000, AET3Gv20427100, AET3Gv20867300, AET4Gv20460800, AET5Gv20209200, AET5Gv21156100, AET6Gv20070100, AET6Gv20405200, AET6Gv20563900, AET6Gv20703900, AET7Gv20270300, AET7Gv20506000, AET7Gv20566100, AET7Gv20778300, AET7Gv20933400

Cellular respiration > glycolysis > methylglyoxal degradation (11):
AET1Gv20322500, AET2Gv20132300, AET2Gv20558300, AET2Gv21198800, AET4Gv20455800, AET5Gv20704800, AET5Gv21054000, AET5Gv21054200, AET6Gv20568700, AET6Gv20874200, AET7Gv20881400
